A KEGG organism pathway
Organism: Rhizobium jaguaris (Prokaryotes > Bacteria > Alphaproteobacteria > Rhizobium)
Derived from the reference map by orthology, which does not show that the pathway is active here.

[Reaction sequence 1]
1) Acetyl-[acyl-carrier protein] + Malonyl-[acyl-carrier protein] => Acetoacetyl-[acp]. Acetyl-[acyl-carrier protein] + Malonyl-[acyl-carrier protein] <=> Acetoacetyl-[acp] + CO2 + Acyl-carrier protein (R04355, EC 2.3.1.179, 2.3.1.41). Catalysed by 3-oxoacyl-[acyl-carrier-protein] synthase I: CCGE525_00535; 3-oxoacyl-[acyl-carrier-protein] synthase II: fabF (CCGE525_07345), fabF (CCGE525_10310), CCGE525_11945, CCGE525_11950, fabF (CCGE525_26255).
2) Acetoacetyl-[acp] <=> (3R)-3-Hydroxybutanoyl-[acyl-carrier protein]. (3R)-3-Hydroxybutanoyl-[acyl-carrier protein] + NADP+ <=> Acetoacetyl-[acp] + NADPH + H+ (R04533, EC 1.1.1.100). Catalysed by 3-oxoacyl-[acyl-carrier protein] reductase: CCGE525_02280, CCGE525_06785, fabG (CCGE525_07335), CCGE525_08060, CCGE525_08970, CCGE525_14935, CCGE525_16530, CCGE525_17220, CCGE525_19635, CCGE525_20970, CCGE525_22000, CCGE525_22735, CCGE525_22975, CCGE525_23155, CCGE525_23160, CCGE525_26535, CCGE525_29970, CCGE525_30920, CCGE525_31415, CCGE525_32460, CCGE525_32470, CCGE525_33125, CCGE525_35655, CCGE525_36315.
3) (3R)-3-Hydroxybutanoyl-[acyl-carrier protein] <=> But-2-enoyl-[acyl-carrier protein]. (3R)-3-Hydroxybutanoyl-[acyl-carrier protein] <=> But-2-enoyl-[acyl-carrier protein] + H2O (R04428, EC 4.2.1.59). Catalysed by 3-hydroxyacyl-[acyl-carrier protein] dehydratase / trans-2-decenoyl-[acyl-carrier protein] isomerase: fabA (CCGE525_00530); 3-hydroxyacyl-[acyl-carrier-protein] dehydratase: fabZ (CCGE525_09810), CCGE525_11955.
4) But-2-enoyl-[acyl-carrier protein] <=> Butyryl-[acp]. Butyryl-[acp] + NAD+ <=> But-2-enoyl-[acyl-carrier protein] + NADH + H+ (R04429, EC 1.3.1.9). Catalysed by enoyl-[acyl-carrier protein] reductase I: fabI (CCGE525_00540), fabI (CCGE525_05555), fabI (CCGE525_22220). Alternatively: Butyryl-[acp] + NADP+ <=> But-2-enoyl-[acyl-carrier protein] + NADPH + H+ (R04430, EC 1.3.1.10). Catalysed by enoyl-[acyl-carrier protein] reductase I: fabI.
5) Butyryl-[acp] + Malonyl-[acyl-carrier protein] => 3-Oxohexanoyl-[acp]. Butyryl-[acp] + Malonyl-[acyl-carrier protein] <=> 3-Oxohexanoyl-[acp] + CO2 + Acyl-carrier protein (R04952, EC 2.3.1.179, 2.3.1.41). Catalysed by 3-oxoacyl-[acyl-carrier-protein] synthase I: CCGE525_00535; 3-oxoacyl-[acyl-carrier-protein] synthase II: fabF, CCGE525_11945, CCGE525_11950.
6) 3-Oxohexanoyl-[acp] <=> (3R)-3-Hydroxyhexanoyl-[acyl-carrier protein]. (3R)-3-Hydroxyhexanoyl-[acyl-carrier protein] + NADP+ <=> 3-Oxohexanoyl-[acp] + NADPH + H+ (R04953, EC 1.1.1.100). Catalysed by 3-oxoacyl-[acyl-carrier protein] reductase: CCGE525_02280, CCGE525_06785, fabG, CCGE525_08060, CCGE525_08970, CCGE525_14935, CCGE525_16530, CCGE525_17220, CCGE525_19635, CCGE525_20970, CCGE525_22000, CCGE525_22735, CCGE525_22975, CCGE525_23155, CCGE525_23160, CCGE525_26535, CCGE525_29970, CCGE525_30920, CCGE525_31415, CCGE525_32460, CCGE525_32470, CCGE525_33125, CCGE525_35655, CCGE525_36315.
7) (3R)-3-Hydroxyhexanoyl-[acyl-carrier protein] <=> trans-Hex-2-enoyl-[acp]. (3R)-3-Hydroxyhexanoyl-[acyl-carrier protein] <=> trans-Hex-2-enoyl-[acp] + H2O (R04954, EC 4.2.1.59). Catalysed by 3-hydroxyacyl-[acyl-carrier protein] dehydratase / trans-2-decenoyl-[acyl-carrier protein] isomerase: fabA; 3-hydroxyacyl-[acyl-carrier-protein] dehydratase: fabZ, CCGE525_11955.
8) trans-Hex-2-enoyl-[acp] <=> Hexanoyl-[acp]. Hexanoyl-[acp] + NAD+ <=> trans-Hex-2-enoyl-[acp] + NADH + H+ (R04955, EC 1.3.1.9). Catalysed by enoyl-[acyl-carrier protein] reductase I: fabI. Alternatively: Hexanoyl-[acp] + NADP+ <=> trans-Hex-2-enoyl-[acp] + NADPH + H+ (R04956, EC 1.3.1.10). Catalysed by enoyl-[acyl-carrier protein] reductase I: fabI.
9) Hexanoyl-[acp] + Malonyl-[acyl-carrier protein] => 3-Oxooctanoyl-[acp]. Hexanoyl-[acp] + Malonyl-[acyl-carrier protein] <=> 3-Oxooctanoyl-[acp] + CO2 + Acyl-carrier protein (R04957, EC 2.3.1.179, 2.3.1.41). Catalysed by 3-oxoacyl-[acyl-carrier-protein] synthase I: CCGE525_00535; 3-oxoacyl-[acyl-carrier-protein] synthase II: fabF, CCGE525_11945, CCGE525_11950.
10) 3-Oxooctanoyl-[acp] <=> (3R)-3-Hydroxyoctanoyl-[acyl-carrier protein]. (3R)-3-Hydroxyoctanoyl-[acyl-carrier protein] + NADP+ <=> 3-Oxooctanoyl-[acp] + NADPH + H+ (R04536, EC 1.1.1.100). Catalysed by 3-oxoacyl-[acyl-carrier protein] reductase: CCGE525_02280, CCGE525_06785, fabG, CCGE525_08060, CCGE525_08970, CCGE525_14935, CCGE525_16530, CCGE525_17220, CCGE525_19635, CCGE525_20970, CCGE525_22000, CCGE525_22735, CCGE525_22975, CCGE525_23155, CCGE525_23160, CCGE525_26535, CCGE525_29970, CCGE525_30920, CCGE525_31415, CCGE525_32460, CCGE525_32470, CCGE525_33125, CCGE525_35655, CCGE525_36315.
11) (3R)-3-Hydroxyoctanoyl-[acyl-carrier protein] <=> trans-Oct-2-enoyl-[acp]. (3R)-3-Hydroxyoctanoyl-[acyl-carrier protein] <=> trans-Oct-2-enoyl-[acp] + H2O (R04537, EC 4.2.1.59). Catalysed by 3-hydroxyacyl-[acyl-carrier protein] dehydratase / trans-2-decenoyl-[acyl-carrier protein] isomerase: fabA; 3-hydroxyacyl-[acyl-carrier-protein] dehydratase: fabZ, CCGE525_11955.
12) trans-Oct-2-enoyl-[acp] <=> Octanoyl-[acp]. Octanoyl-[acp] + NAD+ <=> trans-Oct-2-enoyl-[acp] + NADH + H+ (R04958, EC 1.3.1.9). Catalysed by enoyl-[acyl-carrier protein] reductase I: fabI. Alternatively: Octanoyl-[acp] + NADP+ <=> trans-Oct-2-enoyl-[acp] + NADPH + H+ (R04959, EC 1.3.1.10). Catalysed by enoyl-[acyl-carrier protein] reductase I: fabI.
13) Octanoyl-[acp] + Malonyl-[acyl-carrier protein] => 3-Oxodecanoyl-[acp]. Octanoyl-[acp] + Malonyl-[acyl-carrier protein] <=> 3-Oxodecanoyl-[acp] + CO2 + Acyl-carrier protein (R04960, EC 2.3.1.179, 2.3.1.41). Catalysed by 3-oxoacyl-[acyl-carrier-protein] synthase I: CCGE525_00535; 3-oxoacyl-[acyl-carrier-protein] synthase II: fabF, CCGE525_11945, CCGE525_11950.
14) 3-Oxodecanoyl-[acp] <=> (3R)-3-Hydroxydecanoyl-[acyl-carrier protein]. (3R)-3-Hydroxydecanoyl-[acyl-carrier protein] + NADP+ <=> 3-Oxodecanoyl-[acp] + NADPH (R04534, EC 1.1.1.100). Catalysed by 3-oxoacyl-[acyl-carrier protein] reductase: CCGE525_02280, CCGE525_06785, fabG, CCGE525_08060, CCGE525_08970, CCGE525_14935, CCGE525_16530, CCGE525_17220, CCGE525_19635, CCGE525_20970, CCGE525_22000, CCGE525_22735, CCGE525_22975, CCGE525_23155, CCGE525_23160, CCGE525_26535, CCGE525_29970, CCGE525_30920, CCGE525_31415, CCGE525_32460, CCGE525_32470, CCGE525_33125, CCGE525_35655, CCGE525_36315.
15) (3R)-3-Hydroxydecanoyl-[acyl-carrier protein] <=> trans-Dec-2-enoyl-[acp]. (3R)-3-Hydroxydecanoyl-[acyl-carrier protein] <=> trans-Dec-2-enoyl-[acp] + H2O (R04535, EC 4.2.1.59). Catalysed by 3-hydroxyacyl-[acyl-carrier protein] dehydratase / trans-2-decenoyl-[acyl-carrier protein] isomerase: fabA; 3-hydroxyacyl-[acyl-carrier-protein] dehydratase: fabZ, CCGE525_11955.
16) trans-Dec-2-enoyl-[acp] <=> Decanoyl-[acp]. Decanoyl-[acp] + NAD+ <=> trans-Dec-2-enoyl-[acp] + NADH + H+ (R04961, EC 1.3.1.9). Catalysed by enoyl-[acyl-carrier protein] reductase I: fabI. Alternatively: Decanoyl-[acp] + NADP+ <=> trans-Dec-2-enoyl-[acp] + NADPH + H+ (R04962, EC 1.3.1.10). Catalysed by enoyl-[acyl-carrier protein] reductase I: fabI.
17) Decanoyl-[acp] + Malonyl-[acyl-carrier protein] => 3-Oxododecanoyl-[acp]. Decanoyl-[acp] + Malonyl-[acyl-carrier protein] <=> 3-Oxododecanoyl-[acp] + CO2 + Acyl-carrier protein (R04963, EC 2.3.1.179, 2.3.1.41). Catalysed by 3-oxoacyl-[acyl-carrier-protein] synthase I: CCGE525_00535; 3-oxoacyl-[acyl-carrier-protein] synthase II: fabF, CCGE525_11945, CCGE525_11950.
18) 3-Oxododecanoyl-[acp] <=> (3R)-3-Hydroxydodecanoyl-[acyl-carrier protein]. (3R)-3-Hydroxydodecanoyl-[acyl-carrier protein] + NADP+ <=> 3-Oxododecanoyl-[acp] + NADPH + H+ (R04964, EC 1.1.1.100). Catalysed by 3-oxoacyl-[acyl-carrier protein] reductase: CCGE525_02280, CCGE525_06785, fabG, CCGE525_08060, CCGE525_08970, CCGE525_14935, CCGE525_16530, CCGE525_17220, CCGE525_19635, CCGE525_20970, CCGE525_22000, CCGE525_22735, CCGE525_22975, CCGE525_23155, CCGE525_23160, CCGE525_26535, CCGE525_29970, CCGE525_30920, CCGE525_31415, CCGE525_32460, CCGE525_32470, CCGE525_33125, CCGE525_35655, CCGE525_36315.
19) (3R)-3-Hydroxydodecanoyl-[acyl-carrier protein] <=> trans-Dodec-2-enoyl-[acp]. (3R)-3-Hydroxydodecanoyl-[acyl-carrier protein] <=> trans-Dodec-2-enoyl-[acp] + H2O (R04965, EC 4.2.1.59). Catalysed by 3-hydroxyacyl-[acyl-carrier protein] dehydratase / trans-2-decenoyl-[acyl-carrier protein] isomerase: fabA; 3-hydroxyacyl-[acyl-carrier-protein] dehydratase: fabZ, CCGE525_11955.
20) trans-Dodec-2-enoyl-[acp] <=> Dodecanoyl-[acyl-carrier protein]. Dodecanoyl-[acyl-carrier protein] + NAD+ <=> trans-Dodec-2-enoyl-[acp] + NADH + H+ (R04724, EC 1.3.1.9). Catalysed by enoyl-[acyl-carrier protein] reductase I: fabI. Alternatively: Dodecanoyl-[acyl-carrier protein] + NADP+ <=> trans-Dodec-2-enoyl-[acp] + NADPH + H+ (R04725, EC 1.3.1.10). Catalysed by enoyl-[acyl-carrier protein] reductase I: fabI.
21) Dodecanoyl-[acyl-carrier protein] + Malonyl-[acyl-carrier protein] => 3-Oxotetradecanoyl-[acp]. Dodecanoyl-[acyl-carrier protein] + Malonyl-[acyl-carrier protein] <=> 3-Oxotetradecanoyl-[acp] + CO2 + Acyl-carrier protein (R04726, EC 2.3.1.179, 2.3.1.41). Catalysed by 3-oxoacyl-[acyl-carrier-protein] synthase I: CCGE525_00535; 3-oxoacyl-[acyl-carrier-protein] synthase II: fabF, CCGE525_11945, CCGE525_11950.
22) 3-Oxotetradecanoyl-[acp] <=> (3R)-3-Hydroxytetradecanoyl-[acyl-carrier protein]. (3R)-3-Hydroxytetradecanoyl-[acyl-carrier protein] + NADP+ <=> 3-Oxotetradecanoyl-[acp] + NADPH + H+ (R04566, EC 1.1.1.100). Catalysed by 3-oxoacyl-[acyl-carrier protein] reductase: CCGE525_02280, CCGE525_06785, fabG, CCGE525_08060, CCGE525_08970, CCGE525_14935, CCGE525_16530, CCGE525_17220, CCGE525_19635, CCGE525_20970, CCGE525_22000, CCGE525_22735, CCGE525_22975, CCGE525_23155, CCGE525_23160, CCGE525_26535, CCGE525_29970, CCGE525_30920, CCGE525_31415, CCGE525_32460, CCGE525_32470, CCGE525_33125, CCGE525_35655, CCGE525_36315.
23) (3R)-3-Hydroxytetradecanoyl-[acyl-carrier protein] <=> trans-Tetradec-2-enoyl-[acp]. (3R)-3-Hydroxytetradecanoyl-[acyl-carrier protein] <=> trans-Tetradec-2-enoyl-[acp] + H2O (R04568, EC 4.2.1.59). Catalysed by 3-hydroxyacyl-[acyl-carrier protein] dehydratase / trans-2-decenoyl-[acyl-carrier protein] isomerase: fabA; 3-hydroxyacyl-[acyl-carrier-protein] dehydratase: fabZ, CCGE525_11955.
24) trans-Tetradec-2-enoyl-[acp] <=> Tetradecanoyl-[acp]. Tetradecanoyl-[acp] + NAD+ <=> trans-Tetradec-2-enoyl-[acp] + NADH + H+ (R04966, EC 1.3.1.9). Catalysed by enoyl-[acyl-carrier protein] reductase I: fabI. Alternatively: Tetradecanoyl-[acp] + NADP+ <=> trans-Tetradec-2-enoyl-[acp] + NADPH + H+ (R04967, EC 1.3.1.10). Catalysed by enoyl-[acyl-carrier protein] reductase I: fabI.
25) Tetradecanoyl-[acp] + Malonyl-[acyl-carrier protein] => 3-Oxohexadecanoyl-[acp]. Tetradecanoyl-[acp] + Malonyl-[acyl-carrier protein] <=> 3-Oxohexadecanoyl-[acp] + CO2 + Acyl-carrier protein (R04968, EC 2.3.1.179, 2.3.1.41). Catalysed by 3-oxoacyl-[acyl-carrier-protein] synthase I: CCGE525_00535; 3-oxoacyl-[acyl-carrier-protein] synthase II: fabF, CCGE525_11945, CCGE525_11950.
26) 3-Oxohexadecanoyl-[acp] <=> (3R)-3-Hydroxypalmitoyl-[acyl-carrier protein]. (3R)-3-Hydroxypalmitoyl-[acyl-carrier protein] + NADP+ <=> 3-Oxohexadecanoyl-[acp] + NADPH + H+ (R04543, EC 1.1.1.100). Catalysed by 3-oxoacyl-[acyl-carrier protein] reductase: CCGE525_02280, CCGE525_06785, fabG, CCGE525_08060, CCGE525_08970, CCGE525_14935, CCGE525_16530, CCGE525_17220, CCGE525_19635, CCGE525_20970, CCGE525_22000, CCGE525_22735, CCGE525_22975, CCGE525_23155, CCGE525_23160, CCGE525_26535, CCGE525_29970, CCGE525_30920, CCGE525_31415, CCGE525_32460, CCGE525_32470, CCGE525_33125, CCGE525_35655, CCGE525_36315.
27) (3R)-3-Hydroxypalmitoyl-[acyl-carrier protein] <=> trans-Hexadec-2-enoyl-[acp]. (3R)-3-Hydroxypalmitoyl-[acyl-carrier protein] <=> trans-Hexadec-2-enoyl-[acp] + H2O (R04544, EC 4.2.1.59). Catalysed by 3-hydroxyacyl-[acyl-carrier protein] dehydratase / trans-2-decenoyl-[acyl-carrier protein] isomerase: fabA; 3-hydroxyacyl-[acyl-carrier-protein] dehydratase: fabZ, CCGE525_11955.
28) trans-Hexadec-2-enoyl-[acp] <=> Hexadecanoyl-[acp]. Hexadecanoyl-[acp] + NAD+ <=> trans-Hexadec-2-enoyl-[acp] + NADH + H+ (R04969, EC 1.3.1.9). Catalysed by enoyl-[acyl-carrier protein] reductase I: fabI. Alternatively: Hexadecanoyl-[acp] + NADP+ <=> trans-Hexadec-2-enoyl-[acp] + NADPH + H+ (R04970, EC 1.3.1.10). Catalysed by enoyl-[acyl-carrier protein] reductase I: fabI.

[Reaction sequence 2 (genes listed for only part of it)]
1) Acetyl-CoA <=> Malonyl-CoA. ATP + Acetyl-CoA + HCO3- <=> ADP + Orthophosphate + Malonyl-CoA (R00742, EC 6.4.1.2). Catalysed by acetyl-CoA carboxylase, biotin carboxylase subunit: accC (CCGE525_08465), CCGE525_23120; acetyl-CoA carboxylase carboxyl transferase subunit alpha: CCGE525_19460; acetyl-CoA carboxylase carboxyl transferase subunit beta: CCGE525_00140; acetyl-CoA carboxylase biotin carboxyl carrier protein: CCGE525_08470, CCGE525_23115.
2) Malonyl-CoA => Malonyl-[acyl-carrier protein]. Malonyl-CoA + Acyl-carrier protein <=> CoA + Malonyl-[acyl-carrier protein] (R01626, EC 2.3.1.39). Catalysed by [acyl-carrier-protein] S-malonyltransferase: fabD (CCGE525_07330).
3) From the substrate of step 1: Acetyl-CoA => Acetyl-[acyl-carrier protein]. Reaction R01624. No gene is listed for this step.
4) Acetyl-[acyl-carrier protein] + Malonyl-[acyl-carrier protein] => Acetoacetyl-[acp]. Reaction R04355 (CCGE525_00535, fabF, CCGE525_11945, CCGE525_11950), as in step 1 of reaction sequence 1.
  Alternative to steps 3-4: Acetyl-CoA + Malonyl-[acyl-carrier protein] => Acetoacetyl-[acp]. Acetyl-CoA + Malonyl-[acyl-carrier protein] <=> Acetoacetyl-[acp] + CoA + CO2 (R10707, EC 2.3.1.180). Catalysed by 3-oxoacyl-[acyl-carrier-protein] synthase III: CCGE525_07765, CCGE525_27705, CCGE525_27810, CCGE525_34975.

[Further reactions]
  Hexadecanoic acid => Palmitoyl-CoA. ATP + Hexadecanoic acid + CoA <=> AMP + Palmitoyl-CoA + Diphosphate (R01280, EC 6.2.1.3). Catalysed by long-chain-fatty-acid---CoA ligase: CCGE525_03500.
  Acyl-[acyl-carrier protein] + Malonyl-[acyl-carrier protein] => 3-Oxoacyl-[acyl-carrier protein]. Acyl-[acyl-carrier protein] + Malonyl-[acyl-carrier protein] <=> 3-Oxoacyl-[acyl-carrier protein] + CO2 + Acyl-carrier protein (R02768, EC 2.3.1.179, 2.3.1.41). Catalysed by 3-oxoacyl-[acyl-carrier-protein] synthase I: CCGE525_00535; 3-oxoacyl-[acyl-carrier-protein] synthase II: fabF, CCGE525_11945, CCGE525_11950.
  3-Oxoacyl-[acyl-carrier protein] <=> (3R)-3-Hydroxyacyl-[acyl-carrier protein]. (3R)-3-Hydroxyacyl-[acyl-carrier protein] + NADP+ <=> 3-Oxoacyl-[acyl-carrier protein] + NADPH + H+ (R02767, EC 1.1.1.100). Catalysed by 3-oxoacyl-[acyl-carrier protein] reductase: CCGE525_02280, CCGE525_06785, fabG, CCGE525_08060, CCGE525_08970, CCGE525_14935, CCGE525_16530, CCGE525_17220, CCGE525_19635, CCGE525_20970, CCGE525_22000, CCGE525_22735, CCGE525_22975, CCGE525_23155, CCGE525_23160, CCGE525_26535, CCGE525_29970, CCGE525_30920, CCGE525_31415, CCGE525_32460, CCGE525_32470, CCGE525_33125, CCGE525_35655, CCGE525_36315.
  (3R)-3-Hydroxyacyl-[acyl-carrier protein] <=> trans-2,3-Dehydroacyl-[acyl-carrier protein]. (3R)-3-Hydroxyacyl-[acyl-carrier protein] <=> trans-2,3-Dehydroacyl-[acyl-carrier protein] + H2O (R10208, EC 4.2.1.59). Catalysed by 3-hydroxyacyl-[acyl-carrier protein] dehydratase / trans-2-decenoyl-[acyl-carrier protein] isomerase: fabA; 3-hydroxyacyl-[acyl-carrier-protein] dehydratase: fabZ, CCGE525_11955.
  trans-2,3-Dehydroacyl-[acyl-carrier protein] <=> Acyl-[acyl-carrier protein]. Acyl-[acyl-carrier protein] + NAD+ <=> trans-2,3-Dehydroacyl-[acyl-carrier protein] + NADH + H+ (R01403, EC 1.3.1.9). Catalysed by enoyl-[acyl-carrier protein] reductase I: fabI.
  trans-2,3-Dehydroacyl-[acyl-carrier protein] <=> Acyl-[acyl-carrier protein]. Acyl-[acyl-carrier protein] + NADP+ <=> trans-2,3-Dehydroacyl-[acyl-carrier protein] + NADPH + H+ (R01404, EC 1.3.1.10). Catalysed by enoyl-[acyl-carrier protein] reductase I: fabI.
  Hexadecanoyl-[acp] + Malonyl-[acyl-carrier protein] => 3-Oxostearoyl-[acp]. Hexadecanoyl-[acp] + Malonyl-[acyl-carrier protein] <=> 3-Oxostearoyl-[acp] + Acyl-carrier protein + CO2 (R07762, EC 2.3.1.179, 2.3.1.41). Catalysed by 3-oxoacyl-[acyl-carrier-protein] synthase I: CCGE525_00535; 3-oxoacyl-[acyl-carrier-protein] synthase II: fabF, CCGE525_11945, CCGE525_11950.
  3-Oxostearoyl-[acp] <=> (3R)-3-Hydroxyoctadecanoyl-[acyl-carrier protein]. 3-Oxostearoyl-[acp] + NADPH + H+ <=> (3R)-3-Hydroxyoctadecanoyl-[acyl-carrier protein] + NADP+ (R07763, EC 1.1.1.100). Catalysed by 3-oxoacyl-[acyl-carrier protein] reductase: CCGE525_02280, CCGE525_06785, fabG, CCGE525_08060, CCGE525_08970, CCGE525_14935, CCGE525_16530, CCGE525_17220, CCGE525_19635, CCGE525_20970, CCGE525_22000, CCGE525_22735, CCGE525_22975, CCGE525_23155, CCGE525_23160, CCGE525_26535, CCGE525_29970, CCGE525_30920, CCGE525_31415, CCGE525_32460, CCGE525_32470, CCGE525_33125, CCGE525_35655, CCGE525_36315.
  (3R)-3-Hydroxyoctadecanoyl-[acyl-carrier protein] <=> (2E)-Octadecenoyl-[acp]. (3R)-3-Hydroxyoctadecanoyl-[acyl-carrier protein] <=> (2E)-Octadecenoyl-[acp] + H2O (R07764, EC 2.3.1.-, 4.2.1.-). Catalysed by 3-hydroxyacyl-[acyl-carrier-protein] dehydratase: fabZ, CCGE525_11955.
  (2E)-Octadecenoyl-[acp] <=> Octadecanoyl-[acyl-carrier protein]. (2E)-Octadecenoyl-[acp] + NADH + H+ <=> Octadecanoyl-[acyl-carrier protein] + NAD+ (R07765, EC 1.3.1.9). Catalysed by enoyl-[acyl-carrier protein] reductase I: fabI.
  trans-Dec-2-enoyl-[acp] <=> cis-Dec-3-enoyl-[acp] (R07639, EC 5.3.3.14). Catalysed by 3-hydroxyacyl-[acyl-carrier protein] dehydratase / trans-2-decenoyl-[acyl-carrier protein] isomerase: fabA.
  Long-chain fatty acid => Long-chain acyl-CoA. ATP + Long-chain fatty acid + CoA <=> AMP + Diphosphate + Long-chain acyl-CoA (R00390, EC 6.2.1.3). Catalysed by long-chain-fatty-acid---CoA ligase: CCGE525_03500.

[Other genes on the map]
  CCGE525_07340: acyl carrier protein [K02078]

The pathway described above: Fatty acid biosynthesis - Rhizobium jaguaris
KEGG pathway rjg00061
Class: Metabolism > Lipid metabolism

[Modules complete in this genome]
  beta-Oxidation, acyl-CoA synthesis (M00086)
  Fatty acid biosynthesis, initiation (M00082)
  Fatty acid biosynthesis, elongation (M00083)
